Organism: Companilactobacillus bobalius DSM 19674. Proteins placed by automatic annotation (unreviewed entries).

Sub-pathway: protein N(6)-(lipoyl)lysine from lipoate
Step 1 of 2: lipoate--protein ligase (EC 6.3.1.20). Genes: FC78_GL000650 (A0A0R1KD68), FC78_GL001959 (A0A0R1KI48)
  L-lysyl-[lipoyl-carrier protein] + (R)-lipoate + ATP = N(6)-[(R)-lipoyl]-L-lysyl-[lipoyl-carrier protein] + AMP + diphosphate + H(+) [RHEA:49288]

Pathway: protein lipoylation via exogenous pathway (protein modification) in Companilactobacillus bobalius DSM 19674.
